A KEGG organism pathway
Organism: Bombilactobacillus thymidiniphilus (Prokaryotes > Bacteria > Bacilli > Bombilactobacillus)
Projected from a reference pathway through KEGG orthologs, so not all of it need apply to this organism.

## Reactions
Propanoyl phosphate <=> Propanoyl-CoA. Propanoyl-CoA + Orthophosphate <=> Propanoyl phosphate + CoA (R00921, EC 2.3.1.8). Catalysed by phosphate acetyltransferase: pta (MOO47_01020).
Enzyme N6-(dihydrolipoyl)lysine => Enzyme N6-(lipoyl)lysine. Enzyme N6-(dihydrolipoyl)lysine + NAD+ <=> Enzyme N6-(lipoyl)lysine + NADH + H+ (R07618, EC 1.8.1.4). Catalysed by dihydrolipoyl dehydrogenase: lpdA (MOO47_00750).
Propanoate <=> Propanoyl phosphate. ATP + Propanoate <=> ADP + Propanoyl phosphate (R01353, EC 2.7.2.1). Catalysed by acetate kinase: MOO47_00935, MOO47_04095.
Acetyl-CoA => Malonyl-CoA. ATP + Acetyl-CoA + HCO3- <=> ADP + Orthophosphate + Malonyl-CoA (R00742, EC 6.4.1.2). Catalysed by acetyl-CoA carboxylase, biotin carboxylase subunit: MOO47_03485; acetyl-CoA carboxylase carboxyl transferase subunit alpha: MOO47_03475; acetyl-CoA carboxylase carboxyl transferase subunit beta: MOO47_03480; acetyl-CoA carboxylase biotin carboxyl carrier protein: accB (MOO47_03495).
2-Hydroxybutanoic acid <=> 2-Oxobutanoate. 2-Hydroxybutanoic acid + NAD+ <=> 2-Oxobutanoate + NADH + H+ (R01000, EC 1.1.1.27). Catalysed by L-lactate dehydrogenase: MOO47_00660, MOO47_02270.

This pathway is Propanoate metabolism - Bombilactobacillus thymidiniphilus.
KEGG pathway bog00640
Class: Metabolism > Carbohydrate metabolism
